Aminoacyl-tRNA synthetases in Desulfurococcus amylolyticus 1221n

Genome GCF_000020905.1 (Crenarchaeota); 18 of 26 orthologous groups present.

- AlaS, Alanyl-tRNA synthetase (COG0013; EC 6.1.1.7): DKAM_RS05310 (WP_012608767.1, 908 aa)
- AsnS, Aspartyl/asparaginyl-tRNA synthetase (COG0017; EC 6.1.1.22): DKAM_RS01560 (WP_012607998.1, 432 aa), DKAM_RS02075 (WP_012608105.1, 388 aa), DKAM_RS04300 (WP_012608578.1, 420 aa)
- ArgS, Arginyl-tRNA synthetase (COG0018; EC 6.1.1.19): DKAM_RS02390 (WP_012608168.1, 758 aa)
- CysS, Cysteinyl-tRNA synthetase (COG0215; EC 6.1.1.16): DKAM_RS03795 (WP_237697037.1, 490 aa)
- GRS1, Glycyl-tRNA synthetase (COG0423; EC 6.1.1.14): DKAM_RS00260 (WP_012607723.1, 583 aa)
- HisS, Histidyl-tRNA synthetase (COG0124; EC 6.1.1.21): DKAM_RS05890 (WP_012608878.1, 440 aa)
- IleS, Isoleucyl-tRNA synthetase (COG0060; EC 6.1.1.5): DKAM_RS02890 (WP_012608274.1, 1058 aa)
- LeuS, Leucyl-tRNA synthetase (COG0495; EC 6.1.1.4): DKAM_RS02975 (WP_012608291.1, 971 aa)
- LysS, Lysyl-tRNA synthetase (class I) (COG1384; EC 6.1.1.6): DKAM_RS02965 (WP_012608289.1, 546 aa)
- MetG, Methionyl-tRNA synthetase (COG0143; EC 6.1.1.10): DKAM_RS02615 (WP_048058809.1, 503 aa)
- PheS, Phenylalanyl-tRNA synthetase alpha subunit (COG0016; EC 6.1.1.20): DKAM_RS01135 (WP_157857568.1, 514 aa)
- PheT, Phenylalanyl-tRNA synthetase beta subunit (COG0072; EC 6.1.1.20): DKAM_RS00910 (WP_012607859.1, 557 aa)
- ProS, Prolyl-tRNA synthetase (COG0442; EC 6.1.1.15): DKAM_RS04770 (WP_012608668.1, 479 aa)
- SerS, Seryl-tRNA synthetase (COG0172; EC 6.1.1.11): DKAM_RS02185 (WP_012608124.1, 459 aa)
- TrpS, Tryptophanyl-tRNA synthetase (COG0180; EC 6.1.1.2): DKAM_RS07120 (WP_048058942.1, 368 aa)
- TyrS, Tyrosyl-tRNA synthetase (COG0162; EC 6.1.1.1): DKAM_RS06015 (WP_012608904.1, 361 aa)
- ThrS, Threonyl-tRNA synthetase (COG0441; EC 6.1.1.3): DKAM_RS05915 (WP_012608883.1, 614 aa)
- ValS, Valyl-tRNA synthetase (COG0525; EC 6.1.1.9): DKAM_RS05055 (WP_048058890.1, 812 aa)
Not found in this genome: AspS (COG0173), GatA (COG0154), GatB (COG0064), GatC (COG0721), GlyS (COG0751), GlyQ (COG0752), LysU (COG1190), SepRS (COG2024)
